Protoheme biosynthesis in Corynebacterium aquilae DSM 44791

Class: Porphyrin-containing compound metabolism. Proteins placed by automatic annotation (unreviewed entries).

Member: coproporphyrinogen III oxidase (coproporphyrin-forming) (EC 1.3.3.15). Genes: CAQU_01425 (A0A1L7CDM8)
  coproporphyrinogen III + 3 O2 = coproporphyrin III + 3 H2O2 [RHEA:43436]
Member: coproporphyrin ferrochelatase (EC 4.99.1.9). Genes: cpfC (CAQU_06535, A0A1L7CFY5)
  Fe-coproporphyrin III + 2 H(+) = coproporphyrin III + Fe(2+) [RHEA:49572]
